MapMan bin: Cell cycle organisation > DNA replication > elongation > DNA-tracking platform > PCNA sliding clamp loader complex > component RFC4
Species: Lotus japonicus
Database: MapMan bin assignment (PLAZA 5.0)
Identifier: 13.2.3.4.2.4
Parent bin: Cell cycle organisation > DNA replication > elongation > DNA-tracking platform > PCNA sliding clamp loader complex

Genes assigned to this bin (1):
- Lj1g0021925
